One subsystem of Gut microbiome atlas model msp_0591, a genome-scale metabolic model of unclassified Lachnoclostridium (metagenomic species pangenome msp_0591): 38 reactions.
The model file names no subsystems; reactions are grouped by the subsystem or pathway that their identifiers have in BiGG, VMH, KEGG or MetaCyc, so a group may be only a fragment of its pathway.

reaction | equation | compartment | EC | gene rule | PMID
5-Aminolevulinate hydro-lyase(adding 5-aminolevulinate and | 2 5-Aminolevulinate -> 2 H2O + H+ + Porphobilinogen | cytosol | 4.2.1.24 | - | -
Porphobilinogen ammonia-lyase (polymerizing) | H2O + 4 Porphobilinogen -> 4 NH3 + Hydroxymethylbilane | cytosol | 2.5.1.61, 4.3.1.8 | - | -
Hydroxymethylbilane hydro-lyase(cyclizing) | Hydroxymethylbilane <-> H2O + UroporphyrinogenIII | cytosol | 4.2.1.75 | - | -
S-Adenosyl-L-methionine:uroporphyrin-III C-methyltransferase | 2 S-Adenosyl-L-methionine + UroporphyrinogenIII <-> 2 S-Adenosyl-homocysteine + 2 H+ + Precorrin 2 | cytosol | 2.1.1.107 | - | -
S-Adenosyl-L-methionine:precorrin-4 C20-methyltransferase | S-Adenosyl-L-methionine + H+ + Precorrin 2 <-> S-Adenosyl-homocysteine + Precorrin 3A | cytosol | 2.1.1.130 | - | -
S-Adenosyl-L-methionine:1-precorrin-6Y C5,15-methyltransferase | 2 S-Adenosyl-L-methionine + Precorrin 6B <-> CO2 + 2 S-Adenosyl-homocysteine + 2 H+ + Precorrin 8 | cytosol | 2.1.1.132 | - | -
S-adenosyl-L-methionine:precorrin-4 C11 methyltransferase | S-Adenosyl-L-methionine + Precorrin 4 <-> S-Adenosyl-homocysteine + H+ + Precorrin 5 | cytosol | 2.1.1.133 | - | -
cobalt-precorrin-4 methyltransferase | S-Adenosyl-L-methionine + Cobalt-precorrin 4 <-> S-Adenosyl-homocysteine + Cobalt-precorrin 5 | cytosol | 2.1.1.133 | - | -
rxn07587 | S-Adenosyl-homocysteine + H+ + Cobalt-precorrin 6 -> S-Adenosyl-L-methionine + Cobalt-precorrin 5B | cytosol | 2.1.1.195 | - | -
coproporphyrinogen-III:S-adenosyl-L-methionine | 2 S-Adenosyl-L-methionine + CoproporphyrinogenIII <-> 2 CO2 + 2 L-Methionine + ProtoporphyrinogenIX + 2 5'-Deoxyadenosine | cytosol | 1.3.99.22 | - | -
Protoporphyrinogen-IX:oxygen oxidoreductase | 3 O2 + 2 ProtoporphyrinogenIX -> 6 H2O + 2 Protoporphyrin | cytosol | 1.3.3.4 | - | -
Protoporphyrin ferro-lyase | Protoporphyrin + Fe2+ -> Heme + 2 H+ | cytosol | 4.99.1.1 | - | -
S-adenosyl-L-methionine:cobalt-factor-II C20-methyltransferase | S-Adenosyl-L-methionine + Cobalt-precorrin 2 <-> S-Adenosyl-homocysteine + Cobalt-factor III | cytosol | 2.1.1.151 | - | -
rxn07589 | CO2 + S-Adenosyl-homocysteine + Cobalt-precorrin 8 -> S-Adenosyl-L-methionine + Cobalt-precorrin 7 | cytosol | 2.1.1.196 | - | -
rxn07586 | H+ + Acetaldehyde + Cobalt-precorrin 5B -> H2O + Cobalt-precorrin 5 | cytosol | 3.7.1.12 | - | -
Uroporphyrinogen-III carboxy-lyase | 4 H+ + UroporphyrinogenIII <-> 4 CO2 + CoproporphyrinogenIII | cytosol | 4.1.1.37 | - | -
Coproporphyrinogen:oxygen oxidoreductase(decarboxylating) | O2 + 2 H+ + CoproporphyrinogenIII -> 2 H2O + 2 CO2 + ProtoporphyrinogenIX | cytosol | 1.3.3.3 | - | -
(S)-4-Amino-5-oxopentanoate 4,5-aminomutase | 5-Aminolevulinate <-> L-Glutamate1-semialdehyde | cytosol | 5.4.3.8 | - | -
L-glutamate-semialdehyde: NADP+ | NADPH + H+ + L-Glutamyl-tRNA-Glu <-> NADP + L-Glutamate1-semialdehyde + tRNA-Glu | cytosol | 1.2.1.70 | - | -
L-Glutamate:tRNA(Glu) ligase (AMP-forming) | ATP + L-Glutamate + H+ + tRNA-Glu -> PPi + AMP + L-Glutamyl-tRNA-Glu | cytosol | 6.1.1.17, 6.1.1.24 | - | -
S-Adenosyl-L-methionine:uroporphyrin-III C-methyltransferase | 2 H+ + Siroheme -> Sirohydrochlorin + Fe2+ | cytosol | 4.99.1.4 | - | -
S-Adenosyl-L-methionine:uroporphyrin-III C-methyltransferase | NADH + H+ + Sirohydrochlorin -> NAD + Precorrin 2 | cytosol | 1.3.1.76, 2.1.1.107 | - | -
Nicotinate-nucleotide:dimethylbenzimidazole | Nicotinate ribonucleotide + Dimethylbenzimidazole <-> H+ + Niacin + alpha-Ribazole 5'-phosphate | cytosol | 2.4.2.21 | - | -
alpha-ribazole 5-phosphate phosphatase | H2O + alpha-Ribazole 5'-phosphate -> Phosphate + H+ + alpha-Ribazole | cytosol | 3.1.3.73 | - | -
Adenosylcobalamin 5'-phosphate synthase | alpha-Ribazole + Adenosylcobinamide-GDP <-> GMP + Calomide | cytosol | 2.7.8.26 | - | -
cob(I)alamin adenosyltransferase | ATP + Cbl <-> Calomide + Triphosphate | cytosol | 2.5.1.17 | - | -
ATP:cob(I)yrinic acid-a,c-diamide Cobeta-adenosyltransferase | Triphosphate + Adenosyl cobyrinate diamide -> ATP + Cob(I)yrinate diamide | cytosol | 2.5.1.17 | - | -
ATP:cobinamide Cobeta-adenosyltransferase | Triphosphate + Adenosyl cobinamide -> ATP + Cobinamide | cytosol | 2.5.1.17 | - | -
Uroporphyrinogen I carboxy-lyase | 4 H+ + UroporphyrinogenI <-> 4 CO2 + CoproporphyrinogenI | cytosol | 4.1.1.37 | - | -
precorrin-6Y:NADP+ oxidoreductase | NADP + Precorrin 6B <-> NADPH + H+ + Precorrin 6A | cytosol | 1.3.1.54 | - | -
adenosylcobyric acid synthase (glutamine-hydrolysing) | 4 H2O + 4 ATP + 4 L-Glutamine + Adenosyl cobyrinate diamide <-> 4 ADP + 4 Phosphate + 4 L-Glutamate + 4 H+ + Adenosylcobyric acid | cytosol | 6.3.5.10 | - | -
rxn06887 | 2 H2O + 2 ATP + 2 L-Glutamine + Hydrogenobyrinate <-> 2 ADP + 2 Phosphate + 2 L-Glutamate + 2 H+ + Hydrogenobyrinate diamide | cytosol | 6.3.5.9 | - | -
rxn06979 | 2 H2O + 2 ATP + 2 L-Glutamine + Cobyrinate <-> 2 ADP + 2 Phosphate + 2 L-Glutamate + 2 H+ + Cob(II)yrinate diamide | cytosol | 6.3.1.- | - | -
adenosylcobyric acid:(R)-1-aminopropan-2-yl phosphate ligase | ATP + (R)-1-Aminopropan-2-yl phosphate + Adenosylcobyric acid <-> ADP + Phosphate + 2 H+ + Adenosyl cobinamide phosphate | cytosol | 6.3.1.10 | - | -
sirohydrochlorin cobalt-lyase | Cobalt-precorrin 2 -> 2 H+ + Co2+ + Sirohydrochlorin | cytosol | 4.99.1.3 | - | -
precorrin-6A reductase | NADPH + H+ + Cobalt-precorrin 6 <-> NADP + Cobalt-precorrin 6B | cytosol | 1.3.1.54 | - | -
L-threonine-O-3-phosphate carboxy-lyase | H+ + L-Threonine phosphate -> CO2 + (R)-1-Aminopropan-2-yl phosphate | cytosol | 4.1.1.81 | - | -
adenosylcobyric acid:(R)-1-aminopropan-2-ol ligase (ADP-forming) | ADP + Phosphate + H+ + Adenosyl cobinamide -> ATP + 1-Aminopropan-2-ol + Adenosylcobyric acid | cytosol | 6.3.1.10 | - | -

Subsystem: Porphyrin and chlorophyll metabolism